Heme O biosynthesis in Chloroflexus aggregans DSM 9485

Class: Porphyrin-containing compound metabolism. Proteins placed by automatic annotation (unreviewed entries).

Sub-pathway: heme O from protoheme
Step 1 of 1: heme o synthase (EC 2.5.1.141). Genes: ctaB (Cagg_3662, B8GAC3)
  heme b + (2E,6E)-farnesyl diphosphate + H2O = Fe(II)-heme o + diphosphate [RHEA:28070]
